Path2Models BMID000000141780: N-Glycan biosynthesis
Organism: Botryotinia fuckeliana (strain B05.10)
23 reactions and 34 genes.
The model assigns no subsystems; reactions are grouped by the KEGG pathway of their KEGG reaction, so a group may be only a fragment of its pathway. Arrows are two-way because the pipeline did not curate directions.

- H2O + Dolichyl diphosphate <-> 2 H(+) + Dolichyl phosphate + phosphate in the intracellular. Dolichyl-diphosphate phosphohydrolase (EC 3.6.1.43), encoded by BCIN_16g04450.
- H(+) + GDP-alpha-D-mannose + Dolichyl phosphate <-> Dolichyl phosphate D-mannose + GDP(2-) in the intracellular. GDPmannose:dolichyl-phosphate O-beta-D-mannosyltransferase (EC 2.4.1.83), encoded by BCIN_01g07720 or BCIN_10g03000 or Bcdpm1.
- Dolichyl phosphate + MNXM9273 <-> Dolichyl phosphate D-mannose + MNXM9265 in the intracellular. MNXR36298_i (EC 2.4.1.260), encoded by Bcalg12.
- Dolichyl phosphate + MNXM9265 <-> Dolichyl phosphate D-mannose + MNXM9262 in the intracellular. R06259_c (EC 2.4.1.259), encoded by Bcalg9.
- Dolichyl phosphate + MNXM9262 <-> Dolichyl phosphate D-mannose + (alpha-D-Mannosyl)4-beta-D-mannosyl-diacetylchitobiosyldiphosphodolichol in the intracellular. R06258_c (EC 2.4.1.258), encoded by Bcalg3.
- Dolichyl phosphate D-mannose + MNXM9273 <-> (alpha-D-Mannosyl)8-beta-D-mannosyl-diacetylchitobiosyldiphosphodolichol + Dolichyl phosphate in the intracellular. R06261_c (EC 2.4.1.261), encoded by Bcalg9.
- UDP + Dolichyl beta-D-glucosyl phosphate <-> UDP-D-glucose(2-) + Dolichyl phosphate in the intracellular. UDPglucose:dolichyl-phosphate beta-D-glucosyltransferase (EC 2.4.1.117), encoded by Bcalg5.
- UDP-N-acetyl-alpha-D-glucosamine(2-) + Dolichyl phosphate <-> UMP(2-) + N-Acetyl-D-glucosaminyldiphosphodolichol in the intracellular. UDP-N-acetyl-D-glucosamine:dolichyl-phosphate N-acetyl-D-glucosamine phosphotransferase (EC 2.7.8.15), encoded by Bcalg7.
- H(+) + UDP + N,N'-Diacetylchitobiosyldiphosphodolichol <-> UDP-N-acetyl-alpha-D-glucosamine(2-) + N-Acetyl-D-glucosaminyldiphosphodolichol in the intracellular. UDP-N-acetyl-D-glucosamine:N-acetyl-D-glucosaminyl diphosphodolichol N-acetyl-D-glucosaminyltransferase (EC 2.4.1.141), encoded by Bcalg14 or Bcalg13.
- MNXM4136 + UDP-N-acetyl-alpha-D-glucosamine(2-) <-> MNXM13387 + UDP in the intracellular. MNXR59987_i (EC 2.4.1.144), encoded by BCIN_06g01510 or BCIN_02g04100.
- Dolichyl phosphate + MNXM9308 <-> Dolichyl beta-D-glucosyl phosphate + MNXM9258 in the intracellular. R06264_c (EC 2.4.1.-, 2.4.1.256), encoded by Bcdie2.
- Dolichyl phosphate + MNXM9258 <-> Dolichyl beta-D-glucosyl phosphate + MNXM9336 in the intracellular. R06263_c (EC 2.4.1.265), encoded by BCIN_13g00690.
- H2O + Dolichyl beta-D-glucosyl phosphate <-> H(+) + D-glucopyranose + Dolichyl phosphate in the intracellular. Dolichyl-beta-D-glucosyl-phosphate dolichylphosphohydrolase (EC 3.1.4.48), encoded by Bcalg5.
- H2O + MNXM9298 <-> D-glucopyranose + MNXM9295 in the intracellular. MNXR16404_i (EC 3.2.1.84), encoded by Bcrot2 or BC1G_05626.
- H2O + MNXM9295 <-> D-glucopyranose + MNXM6479 in the intracellular. MNXR16405_i (EC 3.2.1.84), encoded by Bcrot2 or BC1G_05626.
- 4 H2O + MNXM6479 <-> 4 D-mannopyranose + MNXM9328 in the intracellular. R05982_c (EC 3.2.1.113), encoded by Bcmns1 or BCIN_01g05680 or BCIN_06g04560 or BCIN_15g00880 or BCIN_07g05530 or BCIN_06g05970 or BCIN_16g04160.
- H2O + MNXM9288 <-> D-glucopyranose + MNXM9298 in the intracellular. MNXR16403_i (EC 3.2.1.106), encoded by Bccwh41.
- GDP-alpha-D-mannose + MNXM9326 <-> GDP(2-) + (alpha-D-Mannosyl)4-beta-D-mannosyl-diacetylchitobiosyldiphosphodolichol in the intracellular. glycosyl transferase family 1 protein (EC 2.4.1.131), encoded by Bcalg11.
- GDP(2-) + alpha-D-Mannosyl-beta-D-mannosyl-diacetylchitobiosyldiphosphodolichol <-> beta-D-Mannosyldiacetylchitobiosyldiphosphodolichol + GDP-alpha-D-mannose in the intracellular. GDPmannose:glycolipid 1,3-alpha-D-mannosyltransferase (EC 2.4.1.132), encoded by BCIN_13g03790.
- GDP(2-) + beta-D-Mannosyldiacetylchitobiosyldiphosphodolichol <-> N,N'-Diacetylchitobiosyldiphosphodolichol + GDP-alpha-D-mannose in the intracellular. GDPmannose:chitobiosyldiphosphodolichol beta-D-mannosyltransferase (EC 2.4.1.142), encoded by Bcalg1.
- GDP-alpha-D-mannose + MNXM9296 <-> GDP(2-) + MNXM9326 in the intracellular. GDP-mannose:glycolipid 1,2-alpha-D-mannosyltransferase (EC 2.4.1.131), encoded by Bcalg11.
- GDP(2-) + MNXM9296 <-> alpha-D-Mannosyl-beta-D-mannosyl-diacetylchitobiosyldiphosphodolichol + GDP-alpha-D-mannose in the intracellular. GDP-D-mannose:D-Man-alpha-(1->3)-D-Man-beta-(1->4)-D-GlcNAc-beta-(1->4)-D-GlcNAc-diphosphodolichol alpha-6-mannosyltransferase (EC 2.4.1.257), encoded by BCIN_13g03790.
- Dolichyl diphosphate + MNXM9288 <-> Protein asparagine + MNXM9308 in the intracellular. R05976_c (EC 2.4.99.18), encoded by Bcstt3 or BCIN_01g08400 or Bcost2 or Bcwbp1 or BCIN_04g01150 or Bcost1.

Genes: Bcalg14, Bcalg13, BCIN_01g07720, BCIN_10g03000, Bcdpm1, Bcalg12, Bcalg9, Bcalg3, BCIN_16g04450, BCIN_06g01510, BCIN_02g04100, Bcmns1, BCIN_01g05680, BCIN_06g04560, BCIN_15g00880, BCIN_07g05530, BCIN_06g05970, BCIN_16g04160, Bcrot2, BC1G_05626, Bccwh41, Bcalg11, Bcstt3, BCIN_01g08400, Bcost2, Bcwbp1, BCIN_04g01150, Bcost1, Bcalg5, BCIN_13g03790, Bcalg1, Bcalg7, Bcdie2, BCIN_13g00690